luteolin biosynthesis

Organism: Citrullus lanatus subsp. vulgaris cv. Charleston Gray
Source: WatermelonCyc enzyme list, placed on PMN pathways by enzyme name (computationally predicted pathway/genome database)

Identifier: PWY-5060
Pathway class: Flavone Biosynthesis
Linked pathways: (2S)-naringenin -> flavonoid biosynthesis
Evidence in the reference record: experimental
References: PMID 10652133, 3738520, 11130659, 11516175, 16137727, 2221917, 12782296, 11773526

Summary (from the reference record of this pathway):
General background: Flavones such as apigenin and luteolin represent one of the most abundant and important subclasses of the 9000 flavonoids described so far [PMID 10652133]. Flavones belong to the most widespread compounds in plants and have been found in all major land-plant lineages. The biosynthesis of flavones has been studied intensively because of their contribution to unique physiological and developmental processes in plants. Luteolin has a defined role as a signalling molecule involved in the induction and expression of nodulation genes [PMID 3738520]. Flavones in general have been demonstrated to be significantly involved in the evolvement of the preferred attractant for bee pollinators, i.e. blue flower colours which are restricted to the higher developed angiosperm plant families [PMID 11130659]. In addition, flavones possess antioxidative activity [PMID 11516175] frequently employed in the prevention of cancer and coronary heart disease [PMID 16137727]. About the pathway: The oxidation of flavanones to flavones is catalyzed by flavone synthases introducing a double bound between the C atoms 2 and 3 of the C-ring. Interestingly, the biosynthesis of flavone is carried out by two completely different flavone synthases, i.e. flavone synthase I (EC 1.14.11.22) and flavone synthase II. While flavone synthase II (FNS II), a membrane bound cytochrome P450 dependent monooxygenase is found in many plant families the soluble dioxygenase flavone synthase I (FNS I) has only been isolated from members of the Apiacea family to date [PMID 2221917]. FNS I belongs to the family of 2-oxoglutarate-dependent dioxygenases which are involved in many different metabolic processes of plants, bacteria, fungi and animals [PMID 11516175]. Among the five 2-oxoglutarate-dependent enzymes involved in flavonoid biosynthesis (compare flavonol biosynthesis) FNS I is considered highly pathway specific because of its distinct substrate specificity [PMID 12782296]. The flavone synthases I and II catalyze the 2,3-desaturation of the flavanone in one step, i.e. the formation of apigenin from naringnin and luteollin from eriodictyol, respectively (this pathway). Although it had been suggested that FSN I may catalyze a sequential C3 hydroxylation and dehydration a vicinal desaturation without the release of a free intermediate was experimentally verified [PMID 12782296]. The formation of the dihydroxylated B-ring compound luteolin requires an additional hydroxylation step carried out by the cytochrome P450 dependent monooxygenase flavonoid 3'(β)-hydroxylase [PMID 11773526]. The two possible routes leading to luteolin (via eridictyol or apigenin) are displayed in this pathway.

Reactions in order:
1. (2S)-naringenin + 2-oxoglutarate + dioxygen => apigenin + succinate + CO2 + H2O + H+ (EC 1.14.11.22; RXN-7686)
   no enzyme is linked to this step in the database
2. (2S)-naringenin + dioxygen + NADPH => apigenin + NADP+ + 2 H2O (EC 1.14.13; RXN-7650)
   no enzyme is linked to this step in the database
3. apigenin + a reduced [NADPH-hemoprotein reductase] + dioxygen => luteolin + an oxidized [NADPH-hemoprotein reductase] + H2O (EC 1.14.14.82; RXN66-587)
   no enzyme is linked to this step in the database
   follows step 1
4. (2S)-naringenin + dioxygen + NADPH => (2S)-eriodictyol + NADP+ + H2O (EC 1.14.14.82; RXN-7652)
   enzyme: flavonoid 3'-monooxygenase, encoded by CLCG11G013700, CLCG06G015700, CLCG07G014140, CLCG07G014150, CLCG07G014570, CLCG08G010500, CLCG04G011660, CLCG06G002810
5. (2S)-eriodictyol + 2-oxoglutarate + dioxygen => luteolin + succinate + CO2 + H2O (EC 1.14.11.22; RXN-7687)
   no enzyme is linked to this step in the database
6. H+ + (2S)-eriodictyol + NADPH + dioxygen => luteolin + NADP+ + 2 H2O (EC 1.14.13; RXN-7653)
   no enzyme is linked to this step in the database
   follows step 4

Genes (8): CLCG11G013700, CLCG06G015700, CLCG07G014140, CLCG07G014150, CLCG07G014570, CLCG08G010500, CLCG04G011660, CLCG06G002810
